cholesterol degradation to androstenedione II (cholesterol dehydrogenase) in Minicystis rosea
Subsystem of Minicystis-rosea (paromita98/RECONSTRUCTION-OF-GENOME-SCALE-METABOLIC-MODEL), a genome-scale metabolic model of Minicystis rosea. It holds 63 reactions and 6 genes.

1. Succinyl-CoA:acetyl-CoA C-acyltransferase (rxn00598_c0), EC 2.3.1.16
   CoA + 3-Oxoadipyl-CoA -> Acetyl-CoA + Succinyl-CoA  (cytosol)
   Genes: NZ_CP016211_1_11582027_11580759 or NZ_CP016211_1_11746263_11747450
   KEGG R00829; MetaNetX MNXR94967

2. acetyl-CoA:propanoyl-CoA 2-C-acetyltransferase (rxn00676_c0), EC 2.3.1.16
   Acetyl-CoA + Propionyl-CoA <-> CoA + 2-Methylacetoacetyl-CoA  (cytosol)
   Genes: NZ_CP016211_1_11582027_11580759 or NZ_CP016211_1_11746263_11747450
   KEGG R00927; MetaNetX MNXR95195

3. butanoyl-CoA:acetyl-CoA C-butanoyltransferase (rxn00874_c0), EC 2.3.1.16, 2.3.1.9
   Acetyl-CoA + Butyryl-CoA <-> CoA + 3-Oxohexanoyl-CoA  (cytosol)
   Genes: NZ_CP016211_1_11582027_11580759 or NZ_CP016211_1_11746263_11747450
   KEGG R01177; MetaNetX MNXR95196

4. (S)-Hydroxyhexanoyl-CoA:NAD+ oxidoreductase (rxn03249_c0), EC 1.1.1.35
   NAD + (S)-Hydroxyhexanoyl-CoA <-> H+ + NADH + 3-Oxohexanoyl-CoA  (cytosol)
   Genes: NZ_CP016211_1_11580693_11578555 or NZ_CP016211_1_3588381_3586222
   KEGG R04748; MetaNetX MNXR100543

5. Octanoyl-CoA:acetyl-CoA C-acyltransferase (rxn02680_c0), EC 2.3.1.16
   Acetyl-CoA + Octanoyl-CoA <-> CoA + 3-Oxodecanoyl-CoA  (cytosol)
   Genes: NZ_CP016211_1_11582027_11580759 or NZ_CP016211_1_11746263_11747450
   KEGG R03778; MetaNetX MNXR95198

6. (S)-Hydroxydecanoyl-CoA:NAD+ oxidoreductase (rxn03244_c0), EC 1.1.1.35
   NAD + (S)-Hydroxydecanoyl-CoA <-> H+ + NADH + 3-Oxodecanoyl-CoA  (cytosol)
   Genes: NZ_CP016211_1_11580693_11578555 or NZ_CP016211_1_3588381_3586222
   KEGG R04743; MetaNetX MNXR100545

7. myristoyl-CoA:acetylCoA C-myristoyltransferase (rxn02804_c0), EC 2.3.1.16
   Acetyl-CoA + Myristoyl-CoA <-> CoA + 3-Oxopalmitoyl-CoA  (cytosol)
   Genes: NZ_CP016211_1_11582027_11580759 or NZ_CP016211_1_11746263_11747450
   KEGG R03991; MetaNetX MNXR95203

8. (S)-3-Hydroxyhexadecanoyl-CoA:NAD+ oxidoreductase (rxn03239_c0), EC 1.1.1.35
   NAD + (S)-3-Hydroxyhexadecanoyl-CoA <-> H+ + NADH + 3-Oxopalmitoyl-CoA  (cytosol)
   Genes: NZ_CP016211_1_11580693_11578555 or NZ_CP016211_1_3588381_3586222
   KEGG R04737; MetaNetX MNXR100548

9. Decanoyl-CoA:acetyl-CoA C-acyltransferase (rxn03243_c0), EC 2.3.1.16
   Acetyl-CoA + Decanoyl-CoA <-> CoA + 3-Oxododecanoyl-CoA  (cytosol)
   Genes: NZ_CP016211_1_11582027_11580759 or NZ_CP016211_1_11746263_11747450
   KEGG R04742; MetaNetX MNXR95200

10. (S)-3-Hydroxydodecanoyl-CoA:NAD+ oxidoreductase (rxn03242_c0), EC 1.1.1.35
   NAD + (S)-3-Hydroxydodecanoyl-CoA <-> H+ + NADH + 3-Oxododecanoyl-CoA  (cytosol)
   Genes: NZ_CP016211_1_11580693_11578555 or NZ_CP016211_1_3588381_3586222
   KEGG R04741; MetaNetX MNXR100546

11. Hexanoyl-CoA:acetyl-CoA C-acyltransferase (rxn03248_c0), EC 2.3.1.16
   Acetyl-CoA + Hexanoyl-CoA <-> CoA + 3-Oxooctanoyl-CoA  (cytosol)
   Genes: NZ_CP016211_1_11582027_11580759 or NZ_CP016211_1_11746263_11747450
   KEGG R04747; MetaNetX MNXR109092

12. (S)-Hydroxyoctanoyl-CoA:NAD+ oxidoreductase (rxn03246_c0), EC 1.1.1.35
   NAD + (S)-Hydroxyoctanoyl-CoA <-> H+ + NADH + 3-Oxooctanoyl-CoA  (cytosol)
   Genes: NZ_CP016211_1_11580693_11578555 or NZ_CP016211_1_3588381_3586222
   KEGG R04745; MetaNetX MNXR100544

13. rxn03796 (rxn03796_c0), EC 2.3.1.16
   CoA + Benzoyl acetyl-CoA <-> H+ + Acetyl-CoA + Benzoyl-CoA  (cytosol)
   Genes: NZ_CP016211_1_11582027_11580759 or NZ_CP016211_1_11746263_11747450
   KEGG R05506; MetaNetX MNXR109642

14. Acyl-CoA:acetyl-CoA C-acyltransferase (rxn05831_c0), EC 2.3.1.16
   Acetyl-CoA + Acyl-CoA <-> CoA + 3-Oxoacyl-CoA  (cytosol)
   Genes: NZ_CP016211_1_11582027_11580759 or NZ_CP016211_1_11746263_11747450
   KEGG R00391; MetaNetX MNXR100928

15. (3S)-3-Hydroxyacyl-CoA:NAD+ oxidoreductase (rxn06037_c0), EC 1.1.1.35
   NAD + (S)-3-Hydroxyacyl-CoA <-> H+ + NADH + 3-Oxoacyl-CoA  (cytosol)
   Genes: NZ_CP016211_1_11580693_11578555 or NZ_CP016211_1_3588381_3586222
   KEGG R01778; MetaNetX MNXR100551

16. Lauroyl-CoA:acetyl-CoA C-acyltransferase (rxn06510_c0), EC 2.3.1.16
   Acetyl-CoA + Lauroyl-CoA <-> CoA + 3-Oxotetradecanoyl-CoA  (cytosol)
   Genes: NZ_CP016211_1_11582027_11580759 or NZ_CP016211_1_11746263_11747450
   KEGG R03858; MetaNetX MNXR95201

17. (S)-3-Hydroxytetradecanoyl-CoA:NAD+ oxidoreductase (rxn06777_c0), EC 1.1.1.35
   H+ + NADH + 3-Oxotetradecanoyl-CoA -> NAD + (S)-3-Hydroxytetradecanoyl-CoA  (cytosol)
   Genes: NZ_CP016211_1_11580693_11578555 or NZ_CP016211_1_3588381_3586222
   KEGG R04739; MetaNetX MNXR100547

18. rxn07681 (rxn07681_c0), EC 2.3.1.16
   Acetyl-CoA + OPC6-CoA <-> CoA + 3-Oxo-OPC8-CoA  (cytosol)
   Genes: NZ_CP016211_1_11582027_11580759 or NZ_CP016211_1_11746263_11747450
   KEGG R07891; MetaNetX MNXR111474

19. rxn07680 (rxn07680_c0), EC 1.1.1.35
   NAD + 3-Hydroxy-OPC8-CoA <-> H+ + NADH + 3-Oxo-OPC8-CoA  (cytosol)
   Genes: NZ_CP016211_1_11580693_11578555 or NZ_CP016211_1_3588381_3586222
   KEGG R07890; MetaNetX MNXR111473

20. rxn07685 (rxn07685_c0), EC 2.3.1.16
   Acetyl-CoA + OPC4-CoA <-> CoA + 3-Oxo-OPC6-CoA  (cytosol)
   Genes: NZ_CP016211_1_11582027_11580759 or NZ_CP016211_1_11746263_11747450
   KEGG R07895; MetaNetX MNXR111478

21. rxn07684 (rxn07684_c0), EC 1.1.1.35
   NAD + 3-Hydroxy-OPC6-CoA <-> H+ + NADH + 3-Oxo-OPC6-CoA  (cytosol)
   Genes: NZ_CP016211_1_11580693_11578555 or NZ_CP016211_1_3588381_3586222
   KEGG R07894; MetaNetX MNXR111477

22. rxn07689 (rxn07689_c0), EC 2.3.1.16
   Acetyl-CoA + (+)-7-Isojasmonic acid CoA <-> CoA + 3-Oxo-OPC4-CoA  (cytosol)
   Genes: NZ_CP016211_1_11582027_11580759 or NZ_CP016211_1_11746263_11747450
   KEGG R07899; MetaNetX MNXR111482

23. rxn07688 (rxn07688_c0), EC 1.1.1.35
   NAD + 3-Hydroxy-OPC4-CoA <-> H+ + NADH + 3-Oxo-OPC4-CoA  (cytosol)
   Genes: NZ_CP016211_1_11580693_11578555 or NZ_CP016211_1_3588381_3586222
   KEGG R07898; MetaNetX MNXR111481

24. rxn07727 (rxn07727_c0), EC 2.3.1.16
   Acetyl-CoA + (4Z,7Z,10Z,13Z,16Z,19Z)-Docosahexaenoyl-CoA <-> CoA + (6Z,9Z,12Z,15Z,18Z,21Z)-3-Oxotetracosahexa-6,9,12,15,18,21-enoyl-CoA  (cytosol)
   Genes: NZ_CP016211_1_11582027_11580759 or NZ_CP016211_1_11746263_11747450
   KEGG R07937; MetaNetX MNXR111520

25. rxn07743 (rxn07743_c0), EC 2.3.1.16
   Acetyl-CoA + (4Z,7Z,10Z,13Z,16Z)-Docosapentaenoyl-CoA <-> CoA + (6Z,9Z,12Z,15Z,18Z)-3-Oxotetracosapenta-6,9,12,15,18-enoyl-CoA  (cytosol)
   Genes: NZ_CP016211_1_11582027_11580759 or NZ_CP016211_1_11746263_11747450
   KEGG R07953; MetaNetX MNXR111536

26. 7-methyl-3-oxo-6-octenoyl-CoA:acetyl-CoA C-acyltransferase (rxn07880_c0), EC 2.3.1.16
   CoA + 7-Methyl-3-oxo-6-octenoyl-CoA <-> Acetyl-CoA + 5-Methylhex-4-enoyl-CoA  (cytosol)
   Genes: NZ_CP016211_1_11582027_11580759 or NZ_CP016211_1_11746263_11747450
   KEGG R08091; MetaNetX MNXR111670

27. 3-methylcrotonyl-CoA:acetyl-CoA C-acyltransferase (rxn07884_c0), EC 2.3.1.16
   CoA + 5-Methyl-3-oxo-4-hexenoyl-CoA <-> H+ + Acetyl-CoA + Dimethylacryloyl-CoA  (cytosol)
   Genes: NZ_CP016211_1_11582027_11580759 or NZ_CP016211_1_11746263_11747450
   KEGG R08095; MetaNetX MNXR111674

28. 3beta-Hydroxyandrost-5-en-17-one:NAD+ 3-oxidoreductase/delta5-delta-4 isomerase (rxn01337_c0), EC 1.1.1.145
   NAD + DHA <-> H+ + NADH + Androstenedione  (cytosol)
   KEGG R01837; MetaNetX MNXR107198

29. 3beta-Hydroxyandrost-5-en-17-one:NADP+ 3-oxidoreductase (rxn01339_c0), EC 1.1.1.145
   NADP + DHA <-> H+ + NADPH + Androstenedione  (cytosol)

30. (S)-3-Hydroxybutanoyl-CoA:NAD+ oxidoreductase (rxn01451_c0), EC 1.1.1.35
   NAD + (S)-3-Hydroxybutyryl-CoA <-> H+ + NADH + Acetoacetyl-CoA  (cytosol)
   Genes: NZ_CP016211_1_11580693_11578555 or NZ_CP016211_1_3588381_3586222
   KEGG R01975; MetaNetX MNXR100541

31. Pregnenolone:NAD+ 3-oxidoreductase (rxn01586_c0), EC 1.1.1.145
   NAD + Pregnenolone <-> H+ + NADH + Progesterone  (cytosol)
   KEGG R02216; MetaNetX MNXR107382

32. Pregnenolone:NADP+ 3-oxidoreductase (rxn01587_c0), EC 1.1.1.145
   NADP + Pregnenolone <-> H+ + NADPH + Progesterone  (cytosol)

33. Testosterone delta5-delat4-isomerase (rxn01809_c0), EC 1.1.1.145
   H+ + NADH + Testosterone <-> NAD + Androstenediol  (cytosol)
   KEGG R02499; MetaNetX MNXR107545

34. Testosterone delta5-delat4-isomerase (rxn01810_c0), EC 1.1.1.145
   H+ + NADPH + Testosterone <-> NADP + Androstenediol  (cytosol)

35. Cortisol delta5-delat4-isomerase (rxn02038_c0), EC 1.1.1.145
   H+ + NADH + Cortisol <-> NAD + 11beta,17alpha,21-Trihydroxypregnenolone  (cytosol)
   KEGG R02840; MetaNetX MNXR107768

36. Cortisol delta5-delat4-isomerase (rxn02040_c0), EC 1.1.1.145
   H+ + NADPH + Cortisol <-> NADP + 11beta,17alpha,21-Trihydroxypregnenolone  (cytosol)

37. 3beta-Hydroxy-delta5-steroid:NAD+ 3-oxidoreductase (rxn02272_c0), EC 1.1.1.145
   NAD + 3beta-Hydroxy-delta5-steroid <-> H+ + NADH + 3-Oxo-delta5-steroid  (cytosol)
   KEGG R03176; MetaNetX MNXR108004

38. 3-Oxo-delta5-steroid delta5-delat4-isomerase (rxn01914_c0), EC 5.3.3.1
   3-Oxo-delta5-steroid <-> 3-Oxo-delta4-steroid  (cytosol)
   KEGG R02644; MetaNetX MNXR107639

39. 17alpha-Hydroxypregnenolone:NAD+ 3-oxidoreductase (rxn02385_c0), EC 1.1.1.145
   NAD + 17alpha-Hydroxypregnenolone <-> H+ + NADH + 17alpha-Hydroxyprogesterone  (cytosol)
   KEGG R03327; MetaNetX MNXR108096

40. 17alpha-Hydroxypregnenolone:NADP+ 3-oxidoreductase (rxn02386_c0), EC 1.1.1.145
   NADP + 17alpha-Hydroxypregnenolone <-> H+ + NADPH + 17alpha-Hydroxyprogesterone  (cytosol)

41. 21-Hydroxypregnenolone:NAD+ 3-oxidoreductase (rxn02905_c0), EC 1.1.1.145
   NAD + 21-Hydroxypregnenolone <-> H+ + NADH + DOC  (cytosol)
   KEGG R04163; MetaNetX MNXR108701

42. 21-Hydroxypregnenolone:NADP+ 3-oxidoreductase (rxn02906_c0), EC 1.1.1.145
   NADP + 21-Hydroxypregnenolone <-> H+ + NADPH + DOC  (cytosol)

43. 16alpha-Hydroxyandrost-4-ene-3,17-dione delta5-delat4-isomerase (rxn03198_c0), EC 1.1.1.145
   H+ + NADH + 4-Androsten-16alpha-ol-3,17-dione <-> NAD + 16alpha-Hydroxydehydroepiandrosterone  (cytosol)
   KEGG R04678; MetaNetX MNXR109040

44. 16alpha-Hydroxyandrost-4-ene-3,17-dione delta5-delat4-isomerase (rxn03199_c0), EC 1.1.1.145
   H+ + NADPH + 4-Androsten-16alpha-ol-3,17-dione <-> NADP + 16alpha-Hydroxydehydroepiandrosterone  (cytosol)

45. 3alpha,7alpha,24-trihydroxy-5beta-cholestanoyl-CoA:NAD+ oxidoreductase (rxn03287_c0), EC 1.1.1.35
   NAD + 3alpha,7alpha,24-Trihydroxy-5beta-cholestanoyl-CoA <-> H+ + NADH + 3alpha,7alpha-Dihydroxy-5beta-24-oxocholestanoyl-CoA  (cytosol)
   Genes: NZ_CP016211_1_11580693_11578555 or NZ_CP016211_1_3588381_3586222
   KEGG R04810; MetaNetX MNXR109134

46. acetyl-CoA C-acyltransferase, putative / 3-ketoacyl-CoA thiolase, putative (rxn03288_c0), EC 2.3.1.16
   CoA + 3alpha,7alpha-Dihydroxy-5beta-24-oxocholestanoyl-CoA -> Propionyl-CoA + Chenodeoxyglycocholoyl-CoA  (cytosol)
   Genes: NZ_CP016211_1_11582027_11580759 or NZ_CP016211_1_11746263_11747450

47. 3alpha,7alpha,12alpha-trihydroxy-5beta-cholanoyl-CoA:propanoyl-CoA C-acyltransferase (rxn02639_c0), EC 2.3.1.176, 2.3.1.154
   Propionyl-CoA + Choloyl-CoA <-> CoA + 3alpha,7alpha,12alpha-Trihydroxy-5beta-24-oxocholestanoyl-CoA  (cytosol)
   Genes: NZ_CP016211_1_10103092_10101920 or NZ_CP016211_1_14038023_14036806
   KEGG R03719; MetaNetX MNXR108369

48. 3alpha,7alpha,12alpha,24-tetrahydroxy-5beta-cholestanoyl-CoA:NAD+ oxidoreductase (rxn03289_c0), EC 1.1.1.35
   NAD + 3alpha,7alpha,12alpha,24-Tetrahydroxy-5beta-cholestanoyl-CoA <-> H+ + NADH + 3alpha,7alpha,12alpha-Trihydroxy-5beta-24-oxocholestanoyl-CoA  (cytosol)
   Genes: NZ_CP016211_1_11580693_11578555 or NZ_CP016211_1_3588381_3586222
   KEGG R04812; MetaNetX MNXR109136

49. 3alpha,7alpha,12alpha,24-tetrahydroxy-5beta-cholestanoyl-CoA:NAD+ oxidoreductase (rxn15495_c0), EC 1.1.1.35
   NAD + (24R,25R)-3alpha,7alpha,12alpha,24-Tetrahydroxy-5beta-cholestan-26- oyl-CoA <-> H+ + NADH + 3alpha,7alpha,12alpha-Trihydroxy-5beta-24-oxocholestanoyl-CoA  (cytosol)
   Genes: NZ_CP016211_1_11580693_11578555 or NZ_CP016211_1_3588381_3586222

50. 4,8,12-Trimethyltridecanoyl-CoA:propanoyl-CoA C2-4,8,12-trimethyltridecanoyltransferase (rxn03636_c0), EC 2.3.1.176, 2.3.1.154
   Propionyl-CoA + 4,8,12-Trimethyltridecanoyl-CoA <-> CoA + 3-Oxopristanoyl-CoA  (cytosol)
   Genes: NZ_CP016211_1_10103092_10101920 or NZ_CP016211_1_14038023_14036806
   KEGG R05330; MetaNetX MNXR109488

51. Propanoyl-CoA:acetyl-CoA C-acyltransferase (rxn14138_c0), EC 2.3.1.176, 2.3.1.154
   Propionyl-CoA + Chenodeoxycholoyl-CoA <-> CoA + 3alpha,7alpha-Dihydroxy-5beta-24-oxocholestanoyl-CoA  (cytosol)
   Genes: NZ_CP016211_1_10103092_10101920 or NZ_CP016211_1_14038023_14036806
   KEGG R04811; MetaNetX MNXR109135

52. 11-Deoxycortisol delta5-delat4-isomerase (rxn03317_c0), EC 1.1.1.145
   H+ + NADH + Cortodoxone <-> NAD + 17alpha,21-Dihydroxypregnenolone  (cytosol)
   KEGG R04849; MetaNetX MNXR109163

53. 11-Deoxycortisol delta5-delat4-isomerase (rxn03319_c0), EC 1.1.1.145
   H+ + NADPH + Cortodoxone <-> NADP + 17alpha,21-Dihydroxypregnenolone  (cytosol)

54. (3S)-3-Hydroxyacyl-CoA:NAD+ oxidoreductase (rxn03860_c0), EC 1.1.1.35
   NAD + (Hydroxymethylphenyl)succinyl-CoA <-> H+ + NADH + Benzoylsuccinyl-CoA  (cytosol)
   Genes: NZ_CP016211_1_11580693_11578555 or NZ_CP016211_1_3588381_3586222
   KEGG R05575; MetaNetX MNXR109693

55. (S)-3-hydroxyacyl-CoA:NAD+ oxidoreductase (rxn04750_c0), EC 1.1.1.35
   H+ + NADH + 3-Oxoadipyl-CoA -> NAD + (3S)-3-Hydroxyadipyl-CoA  (cytosol)
   Genes: NZ_CP016211_1_11580693_11578555 or NZ_CP016211_1_3588381_3586222
   KEGG R06941; MetaNetX MNXR100555

56. (2S)-2-Methylacyl-CoA 2-epimerase (rxn06774_c0), EC 5.1.99.4
   (2S)-2-Methylacyl-CoA <-> (2R)-2-Methylacyl-CoA  (cytosol)
   KEGG R04729; MetaNetX MNXR109085

57. Delta5-3-ketosteroid isomerase (rxn07271_c0), EC 5.3.3.1
   Campesterol <-> Campest-4-en-3beta-ol  (cytosol)
   MetaNetX MNXR111066

58. 3-hydroxy-5-methylhex-4-enoyl-CoA:NAD+ oxidoreductase (rxn07883_c0), EC 1.1.1.35
   NAD + 3-Hydroxy-5-methylhex-4-enoyl-CoA <-> H+ + NADH + 5-Methyl-3-oxo-4-hexenoyl-CoA  (cytosol)
   Genes: NZ_CP016211_1_11580693_11578555 or NZ_CP016211_1_3588381_3586222
   KEGG R08094; MetaNetX MNXR111673

59. 3-hydroxyacyl-CoA dehydrogenase (3-oxooctadecanoyl-CoA) (rxn08700_c0), EC 1.1.1.35
   NAD + (S)-3-Hydroxyoctadecanoyl-CoA -> H+ + NADH + 3-Oxostearoyl-CoA  (cytosol)
   Genes: NZ_CP016211_1_11580693_11578555 or NZ_CP016211_1_3588381_3586222

60. 3-ketoacyl-CoA thiolase (rxn08767_c0), EC 2.3.1.16
   CoA + 3-Oxostearoyl-CoA -> H+ + Acetyl-CoA + Palmitoyl-CoA  (cytosol)
   Genes: NZ_CP016211_1_11582027_11580759 or NZ_CP016211_1_11746263_11747450

61. 3alpha,7alpha-dihydroxy-5beta-cholestanoyl-CoA 25-epimerase (rxn14274_c0), EC 5.1.99.4
   (25R)-3alpha,7alpha-Dihydroxy-5beta-cholestanoyl-CoA <-> (25S)-3alpha,7alpha-Dihydroxy-5beta-cholestanoyl-CoA  (cytosol)
   KEGG R08739; MetaNetX MNXR112243

62. 3alpha,7alpha,12alpha-trihydroxy-5beta-cholestan-26-oyl-CoA25-epimerase (rxn14311_c0), EC 5.1.99.4
   3 H+ + (25R)-3alpha,7alpha,12alpha-Trihydroxy-5beta-cholestan-26-oyl-CoA <-> (25S)-3alpha,7alpha,12alpha-Trihydroxy-5beta-cholestan-26-oyl-CoA  (cytosol)
   KEGG R08734; MetaNetX MNXR112240

63. 3-Hydroxy-2-methylpropanoate:NAD+ oxidoreductase (rxn15510_c0), EC 1.1.1.35
   NAD + (2R)-3-hydroxy-2-methylpropanoate <-> H+ + NADH + (2S)-2-methyl-3-oxopropanoate  (cytosol)
   Genes: NZ_CP016211_1_11580693_11578555 or NZ_CP016211_1_3588381_3586222